KDO(2)-lipid A biosynthesis in Marinomonas ushuaiensis DSM 15871

Class: Glycolipid biosynthesis. Proteins placed by automatic annotation (unreviewed entries).

Sub-pathway: KDO(2)-lipid A from CMP-3-deoxy-D-manno-octulosonate and lipid IV(A)
Step 4 of 4: acyl-Kdo2-lipid IVA acyltransferase (EC 2.3.1.243). Genes: lpxM (MUS1_00905, X7E898)
  an alpha-Kdo-(2->4)-alpha-Kdo-(2->6)-(acyl)-lipid IVA + a fatty acyl-[ACP] = an alpha-Kdo-(2->4)-alpha-Kdo-(2->6)-lipid A + holo-[ACP] [RHEA:69400]

Not placed at a step:
Other members. Genes: acpP (MUS1_09715, X7E6Q9)
